Phenylacetate degradation in Pseudonocardia thermophila

Class: Aromatic compound metabolism. Proteins placed by automatic annotation (unreviewed entries).

Member: phenylacetate--CoA ligase (EC 6.2.1.30). Genes: SAMN05443637_10961 (A0A1M6U0C0)
  2-phenylacetate + ATP + CoA = phenylacetyl-CoA + AMP + diphosphate [RHEA:20956]
